Complex: Predicted complex ANKHD1-ANKRD17-BBX-FGF17 and others
Organism: Homo sapiens
Complex Portal accession: CPX-16276

Components:
- MAGEB2 (Melanoma-associated antigen B2, UniProt O15479)
- FGF17 (Fibroblast growth factor 17, UniProt O60258)
- ANKRD17 (Ankyrin repeat domain-containing protein 17, UniProt O75179)
- FGFBP1 (Fibroblast growth factor-binding protein 1, UniProt Q14512)
- ZNF800 (Zinc finger protein 800, UniProt Q2TB10)
- ANKHD1 (Ankyrin repeat and KH domain-containing protein 1, UniProt Q8IWZ3)
- BBX (HMG box transcription factor BBX, UniProt Q8WY36)
- ZNF48 (Zinc finger protein 48, UniProt Q96MX3)
- NMNAT1 (Nicotinamide/nicotinic acid mononucleotide adenylyltransferase 1, UniProt Q9HAN9)
- SDAD1 (Protein SDA1 homolog, UniProt Q9NVU7)

hu.MAP: huMAP3_10823.1
Evidence: machine learning method evidence used in automatic assertion (ECO:0008004)